Betaine biosynthesis via choline pathway in Zhengella mangrovi

Class: Amine and polyamine biosynthesis. Proteins placed by automatic annotation (unreviewed entries).

Sub-pathway: betaine aldehyde from choline (cytochrome c reductase route)
Step 1 of 1: choline dehydrogenase (EC 1.1.99.1). Genes: betA (CSC94_20715, A0A2G1QHY8)
  choline + A = betaine aldehyde + AH2 [RHEA:17433]

Not placed at a step:
Other members. Genes: betI (CSC94_09740, A0A2G1QP80)
